Organism: Sorghum bicolor
Source: MapMan bin assignment (PLAZA 5.0)

Genes assigned to this bin (2):
- LOC8074420 (V-type proton ATPase subunit F)
- LOC8055341 (V-type proton ATPase subunit F)

MapMan bin: Solute transport > primary active transport > V-type ATPase complex > peripheral V1 subcomplex > subunit F
Identifier: 24.1.1.2.6
Parent bin: Solute transport > primary active transport > V-type ATPase complex > peripheral V1 subcomplex
